A KEGG organism pathway
Organism: Serratia entomophila (Prokaryotes > Bacteria > Enterobacteria > Serratia)
Projected from a reference pathway through KEGG orthologs, so not all of it need apply to this organism.
Only part of this genome's gene assignments is listed here.

Interactions and regulation (reference wiring, genes placed by orthology):
* C18G peptide activates phoQ.
* phoQ activates phoP.
* phoP induces expression of pagP, arnB, arnC, arnA, KHA73_10955 [arnD], arnT, arnE and arnF.
* pmrA induces expression of arnB, arnC, arnA, KHA73_10955 [arnD], arnT, arnE, arnF and eptA.
* sapA binds sapB.
* sapD binds sapB.
* sapF binds sapC.
* nlpE activates cpxA.
* cpxA activates cpxR.
* cpxR induces expression of amiB/amiA/amiC, degP and ppiA.
* sdeX/KHA73_12325 [acrA] binds sdeY/KHA73_12320 [acrB].
* The complex of sdeX/KHA73_12325 [acrA] + sdeY/KHA73_12320 [acrB] binds tolC.
* lpxA activates KDO2-lipid A.

Genes:
* lpxA (KHA73_18955): UDP-N-acetylglucosamine acyltransferase [K00677; EC 2.3.1.129]
* amiB (KHA73_01570): N-acetylmuramoyl-L-alanine amidase [K01448; EC 3.5.1.28]
* amiA (KHA73_17495): N-acetylmuramoyl-L-alanine amidase [K01448; EC 3.5.1.28]
* amiC (KHA73_19145): N-acetylmuramoyl-L-alanine amidase [K01448; EC 3.5.1.28]
* sdeX (KHA73_05495): multidrug efflux RND transporter periplasmic adaptor subunit SdeX [K03585]
* KHA73_12325: efflux RND transporter periplasmic adaptor subunit [K03585]
* eptA (KHA73_11220): lipid A ethanolaminephosphotransferase [K03760; EC 2.7.8.43]
* ppiA (KHA73_00790): peptidyl-prolyl cis-trans isomerase A (cyclophilin A) [K03767; EC 5.2.1.8]
* degP (KHA73_03490): serine protease Do [K04771; EC 3.4.21.107]
* nlpE (KHA73_18885): copper homeostasis protein (lipoprotein) [K06079]
* arnT (KHA73_10960): 4-amino-4-deoxy-L-arabinose transferase [K07264; EC 2.4.2.43]
* phoQ (KHA73_10290): two-component system, OmpR family, sensor histidine kinase PhoQ [K07637; EC 2.7.13.3]
* cpxA (KHA73_23645): two-component system, OmpR family, sensor histidine kinase CpxA [K07640; EC 2.7.13.3]
* phoP (KHA73_10295): two-component system, OmpR family, response regulator PhoP [K07660]
* cpxR (KHA73_23650): two-component system, OmpR family, response regulator CpxR [K07662]
* pmrA (KHA73_01820): two-component system, OmpR family, response regulator BasR [K07771]
* arnB (KHA73_10940): UDP-4-amino-4-deoxy-L-arabinose aminotransferase [K07806; EC 2.6.1.87]
* arnA (KHA73_10950): bifunctional UDP-4-amino-4-deoxy-L-arabinose formyltransferase/UDP-glucuronic acid oxidase ArnA [K10011; EC 2.1.2.13, 1.1.1.305]
* arnC (KHA73_10945): undecaprenyl-phosphate 4-deoxy-4-formamido-L-arabinose transferase [K10012; EC 2.4.2.53]
* tolC (KHA73_20645): outer membrane channel protein TolC [K12340]
* arnE (KHA73_10965): 4-amino-4-deoxy-L-arabinose-phosphoundecaprenol flippase subunit ArnE [K12962]
* arnF (KHA73_10970): undecaprenyl phosphate-alpha-L-ara4N flippase subunit ArnF [K12963]
* pagP (KHA73_04440): lipid IVA palmitoyltransferase [K12973; EC 2.3.1.251]
* eptB (KHA73_09315): KDO II ethanolaminephosphotransferase [K12975; EC 2.7.8.42]
* eptB (KHA73_22625): KDO II ethanolaminephosphotransferase [K12975; EC 2.7.8.42]
* KHA73_10955: 4-deoxy-4-formamido-L-arabinose-phosphoundecaprenol deformylase [K13014; EC 3.5.1.-]
* sdeY (KHA73_05490): multidrug efflux RND transporter permease subunit SdeY [K18138]
* KHA73_12320: efflux RND transporter permease subunit [K18138]
* sapA (KHA73_12970): peptide ABC transporter substrate-binding protein SapA [K19226]
* sapB (KHA73_12975): putrescine ABC transporter permease SapB [K19227]
* sapC (KHA73_12980): peptide ABC transporter permease SapC [K19228]
* sapD (KHA73_12985): peptide ABC transporter ATP-binding protein SapD [K19229]
* sapF (KHA73_12990): peptide ABC transporter ATP-binding protein SapF [K19230]

This pathway is Cationic antimicrobial peptide (CAMP) resistance - Serratia entomophila.
KEGG pathway senp01503
Class: Human Diseases > Drug resistance: antimicrobial
